NAD metabolism in Paludibacter jiangxiensis NM7
Subsystem of AGORA2 Paludibacter jiangxiensis NM7, a genome-scale metabolic model of Paludibacter jiangxiensis NM7, version 2.01. It holds 14 reactions and 13 genes.
Reactions are grouped by the subsystem they have in other AGORA2 strains.

reaction | equation | compartment | EC | gene rule | PMID
L-aspartate oxidase | L-aspartate + H2O + O2 -> Hydrogen peroxide + Ammonium + Oxaloacetate | cytoplasm | 1.4.3.16 | PJIAN_RS09035 | -
L-aspartate oxidase | L-aspartate + Fumarate -> H+ + Iminoaspartate + Succinate | cytoplasm | 1.4.3.16 | - | -
quinolinate synthase | Dihydroxyacetone phosphate + Iminoaspartate -> 2 H2O + phosphate + quinolinate(2-) | cytoplasm | 4.1.99.- | PJIAN_RS03240 | -
Nicotinate-Nucleotide Diphosphorylase (Carboxylating) | 2 H+ + 5-Phospho-alpha-D-ribose 1-diphosphate + quinolinate(2-) -> CO2 + Nicotinate D-ribonucleotide + Diphosphate | cytoplasm | 2.4.2.19 | PJIAN_RS00520 | -
Nicotinate-Nucleotide Adenylyltransferase | ATP + H+ + Nicotinate D-ribonucleotide -> Deamino-NAD+ + Diphosphate | cytoplasm | 2.7.7.1, 2.7.7.18 | PJIAN_RS01455 | -
NAD synthase (nh3) | ATP + Deamino-NAD+ + Ammonium -> AMP + H+ + NAD+ + Diphosphate | cytoplasm | 6.3.1.5, 6.3.5.1 | PJIAN_RS08595 | -
NAD Synthase (Glutamine-Hydrolysing) | ATP + Deamino-NAD+ + L-glutamine + H2O -> AMP + L-glutamate + H+ + NAD+ + Diphosphate | cytoplasm | 6.3.5.1 | PJIAN_RS08595 | -
Nicotinate-nucleotide dimethylbenzimidazole phosphoribosyltransferase | 5,6-Dimethylbenzimidazole + Nicotinate D-ribonucleotide -> N1-(5-Phospho-alpha-D-ribosyl)-5,6-dimethylbenzimidazole + H+ + Nicotinate | cytoplasm | 2.4.2.21 | PJIAN_RS12720 or PJIAN_RS12735 | -
nucleotide phosphatase | H+ + Nicotinate + alpha-D-Ribose 1-phosphate <-> Nicotinate D-ribonucleoside + phosphate | cytoplasm | 2.4.2.1 | PJIAN_RS08440 or PJIAN_RS01730 or PJIAN_RS08810 | -
Nicotinate D-Ribonucleotide Phosphohydrolase | H2O + Nicotinate D-ribonucleotide -> Nicotinate D-ribonucleoside + phosphate | cytoplasm | 3.1.3.-, 3.1.3.5 | PJIAN_RS09275 or PJIAN_RS09270 | -
L-aspartate oxidase | L-aspartate + O2 -> Hydrogen peroxide + H+ + Iminoaspartate | cytoplasm | 1.4.3.16 | PJIAN_RS09035 | -
NAD Kinase | ATP + NAD+ -> ADP + H+ + NADP+ | cytoplasm | 2.7.1.23 | PJIAN_RS11835 | -
NAD kinase (dTTP) | dTTP + NAD+ -> dTDP + H+ + NADP+ | cytoplasm | 2.7.1.23 | PJIAN_RS11835 | -
Purine-Nucleoside Phosphorylase | phosphate + N-Ribosylnicotinamide <-> H+ + Nicotinamide + alpha-D-Ribose 1-phosphate | cytoplasm | 2.4.2.-, 2.4.2.1 | PJIAN_RS08440 or PJIAN_RS08810 or PJIAN_RS01730 | -